# Nitrogen metabolism - Musicola paradisiaca
KEGG pathway dda00910
Organism: Musicola paradisiaca (Prokaryotes > Bacteria > Enterobacteria > Musicola)
Projected from a reference pathway through KEGG orthologs, so not all of it need apply to this organism.
Class: Metabolism > Energy metabolism

## Genes
  Dd703_1768: nitrite transporter [K02575]
  Dd703_2497: nitrate-binding proteint [K15576]
  Dd703_2496: nitrate ABC transporter, inner membrane subunit [K15577]
  Dd703_2495: nitrate ABC transporter, ATPase subunits

## Modules complete in this genome
  Assimilatory nitrate reduction, nitrate => ammonia (M00531)
  Nitrogen fixation, nitrogen => ammonia (M00175)
